Carbohydrate-active enzymes of one genome, by CAZy family (locus or protein name [GenBank protein]).
Glycoside Hydrolases (GH) in 42 proteins; GlycosylTransferases (GT) in 45 proteins; Carbohydrate Esterases (CE) in 3 proteins; Carbohydrate-Binding Modules (CBM) in 9 proteins

GH3 (4): OXL99_15670 (NagZ) [WHU44898.1]; OXL99_16435 (NagZ) [WHU44903.1]; OXL99_07450 (BglX) [WHU43686.1]; OXL99_17745 (BglX) [WHU40689.1]
GH5 (1): OXL99_10340 [WHU44859.1]
GH13 (6): OXL99_12630 [WHU44649.1]; OXL99_12610 (TreS) [WHU44645.1]; OXL99_12605 [WHU44644.1]; OXL99_08955 [WHU43969.1]; OXL99_08960 (TreS) [WHU43970.1]; OXL99_08970 (fragment) [WHU43972.1]
GH15 (1): OXL99_12660 [WHU44653.1]
GH17 (1): OXL99_17575 [WHU44910.1]
GH17+GT2 (1): OXL99_07025 [WHU43607.1]
GH23 (6): OXL99_11760 [WHU44481.1]; OXL99_08385 (MltF) [WHU43865.1]; OXL99_20620 (MltF) [WHU41221.1]; OXL99_15735 [WHU40322.1]; OXL99_16500 [WHU40466.1]; OXL99_14290 [WHU40049.1]
GH23+CBM50+CBM50 (2): OXL99_12305 [WHU44588.1]; OXL99_12355 [WHU44598.1]
GH50 (2): OXL99_07950 [WHU43785.1]; OXL99_17885 [WHU40714.1]
GH73 (1): OXL99_10445 (FlgJ) [WHU44238.1]
GH77 (1): OXL99_12635 (MalQ) [WHU44876.1]
GH102 (2): OXL99_02600 [WHU42782.1]; OXL99_03025 [WHU42864.1]
GH103 (3): OXL99_20400 (MltB) [WHU41181.1]; OXL99_19740 [WHU41067.1]; OXL99_19775 (MltB) [WHU41074.1]
GH186 (2): OXL99_02350 [WHU42734.1]; OXL99_24830 [WHU42005.1]
GHnc (5): OXL99_00585 [WHU42396.1]; OXL99_15195 (MltG) [WHU40220.1]; OXL99_15550 (MltG) [WHU40288.1]; OXL99_19770 [WHU41073.1]; OXL99_20395 [WHU41180.1]
GT2 (5): OXL99_03200 [WHU42895.1]; OXL99_02765 [WHU42812.1]; OXL99_02355 (MdoH) [WHU42735.1]; OXL99_03785 [WHU43009.1]; OXL99_24825 (MdoH) [WHU42004.1]
GT2+GH17 (1): OXL99_19415 [WHU41005.1]
GT4 (8): OXL99_06550 [WHU44825.1]; OXL99_07325 [WHU44835.1]; OXL99_03180 [WHU42892.1]; OXL99_03195 [WHU42894.1]; OXL99_02760 [WHU42811.1]; OXL99_22175 [WHU41503.1]; OXL99_02745 [WHU42808.1]; OXL99_24525 [WHU41953.1]
GT5 (1): OXL99_12645 (GlgA) [WHU44650.1]
GT9 (4): OXL99_24535 (WaaF) [WHU41955.1]; OXL99_22185 (WaaF) [WHU41505.1]; OXL99_22180 (WaaC) [WHU41504.1]; OXL99_24530 (WaaC) [WHU41954.1]
GT19 (2): OXL99_19250 (LpxB) [WHU40973.1]; OXL99_19300 (LpxB) [WHU40983.1]
GT28 (2): OXL99_19925 (MurG) [WHU41099.1]; OXL99_20045 (MurG) [WHU41120.1]
GT30 (3): OXL99_23930 (WaaA) [WHU41841.1]; OXL99_02820 (WaaA) [WHU42823.1]; OXL99_24470 (WaaA) [WHU41944.1]
GT35 (2): OXL99_02270 [WHU42719.1]; OXL99_15430 [WHU40264.1]
GT51 (8): OXL99_05910 (MrcB) [WHU43404.1]; OXL99_05905 (MrcB) [WHU43403.1]; OXL99_22930 (PbpC) [WHU41647.1]; OXL99_03640 [WHU42981.1]; OXL99_03875 [WHU43026.1]; OXL99_00860 (MtgA) [WHU42447.1]; OXL99_03525 (MtgA) [WHU42958.1]; OXL99_23045 (PbpC) [WHU41670.1]
GT104 (2): OXL99_11530 (EarP) [WHU44444.1]; OXL99_14955 (EarP) [WHU40178.1]
GT119 (4): OXL99_20405 (RodA) [WHU44942.1]; OXL99_19930 (FtsW) [WHU44932.1]; OXL99_20050 (FtsW) [WHU44935.1]; OXL99_19780 (RodA) [WHU44927.1]
GT121 (2): OXL99_03215 [WHU42898.1]; OXL99_02780 [WHU42815.1]
CE4 (1): OXL99_14520 (PuuE) [WHU40093.1]
CE11 (2): OXL99_20015 (LpxC) [WHU41115.1]; OXL99_19895 (LpxC) [WHU41094.1]
CBM48+GH13 (3): OXL99_12615 (GlgB) [WHU44646.1]; OXL99_08965 (GlgB) [WHU43971.1]; OXL99_12620 (GlgX) [WHU44647.1]
CBM50 (4): OXL99_23795 [WHU41815.1]; OXL99_19165 [WHU40957.1]; OXL99_18920 [WHU40909.1]; OXL99_02955 [WHU42850.1]

Together, these records describe Pseudomonas fulva OS-1.